A KEGG organism pathway
Organism: Aliarcobacter skirrowii (Prokaryotes > Bacteria > Campylobacterota > Aliarcobacter)
Genes are placed on KEGG's reference pathway by orthology. The organism may not use every step.

Genes:
  EI285_05835: NADP-dependent isocitrate dehydrogenase [K00031; EC 1.1.1.42]
  EI285_02645: catalase [K03781; EC 1.11.1.6]
  EI285_02585: superoxide dismutase [K04564; EC 1.15.1.1]

Name of this pathway: Peroxisome - Aliarcobacter skirrowii
KEGG pathway ask04146
Class: Cellular Processes > Transport and catabolism

Peroxisomes are essential organelles that play a key role in redox signalling and lipid homeostasis. They contribute to many crucial metabolic processes such as fatty acid oxidation, biosynthesis of ether lipids and free radical detoxification. The biogenesis of peroxisomes starts with the early peroxins PEX3, PEX16 and PEX19 and proceeds via several steps. The import of membrane proteins into peroxisomes needs PEX19 for recognition, targeting and insertion via docking at PEX3. Matrix proteins in the cytosol are recognized by peroxisomal targeting signals (PTS) and transported to the docking complex at the peroxisomal membrane. Peroxisomes' deficiencies lead to severe and often fatal inherited peroxisomal disorders (PD). PDs are usually classified in two groups. The first group is disorders of peroxisome biogenesis which include Zellweger syndrome, and the second group is single peroxisomal enzyme deficiencies.
